Organism: Aquabacterium lacunae. Proteins placed by automatic annotation (unreviewed entries).

Sub-pathway: (R)-pantoate from 3-methyl-2-oxobutanoate
Step 1 of 2: 3-methyl-2-oxobutanoate hydroxymethyltransferase (EC 2.1.2.11). Genes: panB (EYS42_01530, A0A4Q9H3N7)
  (6R)-5,10-methylene-5,6,7,8-tetrahydrofolate + 3-methyl-2-oxobutanoate + H2O = 2-dehydropantoate + (6S)-5,6,7,8-tetrahydrofolate [RHEA:11824]

Sub-pathway: beta-alanine from L-aspartate
Step 1 of 1: aspartate 1-decarboxylase (EC 4.1.1.11). Genes: panD (EYS42_16235, A0A4Q9GVA6)
  L-aspartate + H(+) = beta-alanine + CO2 [RHEA:19497]

Sub-pathway: (R)-pantothenate from (R)-pantoate and beta-alanine
Step 1 of 1: pantoate--beta-alanine ligase (AMP-forming) (EC 6.3.2.1). Genes: panC (EYS42_01525, A0A4Q9H5Q4)
  (R)-pantoate + beta-alanine + ATP = (R)-pantothenate + AMP + diphosphate + H(+) [RHEA:10912]

Pathway: (R)-pantothenate biosynthesis (cofactor biosynthesis) in Aquabacterium lacunae.
